MapMan bin: Secondary metabolism > terpenoids > carotenoid biosynthesis > carotenes > phytoene desaturase (PDS)
Species: Carpinus fangiana
Database: MapMan bin assignment (PLAZA 5.0)
Identifier: 9.1.6.1.2
Parent bin: Secondary metabolism > terpenoids > carotenoid biosynthesis > carotenes

Genes assigned to this bin (1):
- Cfa008674
